Organism: Corymbia citriodora

Inferred computationally, by protein orthology, from the curated rice pathway; names of forms and residue numbers follow that pathway's proteins.

Steps (the source gives no order; links and order are inferred where one step's product is used by another):

1. expression of ICE1 homolog
Outputs: gene-BT93_G1329
Takes place in: nucleoplasm
Next: step 3, step 2

2. expression of MYB15 homolog
Outputs: Homologues of MYB15 homolog
Takes place in: nucleoplasm
Inhibited by: gene-BT93_G1329
Where:
  Homologues of MYB15 homolog = any of gene-BT93_B1730, gene-BT93_H0272, gene-BT93_B1596
Next: step 3

3. expression of CBF1 homolog
Outputs: CBF1 homolog
Takes place in: nucleoplasm
Positive regulators: gene-BT93_G1329
Inhibited by: Homologues of MYB15 homolog
Where:
  CBF1 homolog = any of Homologues of CBF1 homolog, Homologues of DREB1C, Homologues of DREB1G
  Homologues of CBF1 homolog = any of CBF1 homolog (gene-BT93_L0934), CBF1 homolog (gene-BT93_L2245), CBF1 homolog (gene-BT93_J1273), CBF1 homolog (gene-BT93_L1440), CBF1 homolog (gene-BT93_L0933), CBF1 homolog (gene-BT93_A2352), CBF1 homolog (gene-BT93_E0348), CBF1 homolog (gene-BT93_L2246), CBF1 homolog (gene-BT93_H1478), CBF1 homolog (gene-BT93_A2351), CBF1 homolog (gene-BT93_A2353), CBF1 homolog (gene-BT93_A2354), CBF1 homolog (gene-BT93_L2244), CBF1 homolog (gene-BT93_H1479)
  Homologues of DREB1C = any of gene-BT93_L0934, gene-BT93_L3515, gene-BT93_L2245, gene-BT93_L0933, gene-BT93_L1440, gene-BT93_L2242, gene-BT93_A2352, gene-BT93_J1273, gene-BT93_E0348, gene-BT93_A2354, gene-BT93_A2351, gene-BT93_D1750, gene-BT93_A2353, gene-BT93_L2246, gene-BT93_H1478, gene-BT93_L2244, gene-BT93_H1479
  Homologues of DREB1G = any of DREB1G (gene-BT93_L0934), DREB1G (gene-BT93_L3515), DREB1G (gene-BT93_A2353), DREB1G (gene-BT93_L2245), DREB1G (gene-BT93_J1273), DREB1G (gene-BT93_L0933), DREB1G (gene-BT93_A2352), DREB1G (gene-BT93_L2242), DREB1G (gene-BT93_L1440), DREB1G (gene-BT93_A2351), DREB1G (gene-BT93_L2246), DREB1G (gene-BT93_H1478), DREB1G (gene-BT93_D1750), DREB1G (gene-BT93_L2244), DREB1G (gene-BT93_A2354), DREB1G (gene-BT93_E0348), DREB1G (gene-BT93_H1479)
Next: step 4, step 5

4. expression of ZAT10 homolog
Outputs: gene-BT93_G0581
Takes place in: nucleoplasm
Inhibited by: CBF1 homolog

5. expression of RAP2-1 homolog
Outputs: Homologues of RAP2.1 homolog
Takes place in: nucleoplasm
Positive regulators: CBF1 homolog
Where:
  Homologues of RAP2.1 homolog = any of gene-BT93_I0503, gene-BT93_I0538, gene-BT93_H1852, gene-BT93_F1688, gene-BT93_F1687, gene-BT93_F1689

6. expression of CTB1
Outputs: gene-BT93_B2124
Takes place in: nucleoplasm

7. expression of FR6
Outputs: gene-BT93_D0479
Takes place in: nucleoplasm

Genes (30): gene-BT93_A2351, gene-BT93_A2352, gene-BT93_A2353, gene-BT93_A2354, gene-BT93_B1596, gene-BT93_B1730, gene-BT93_B2124, gene-BT93_D0479, gene-BT93_D1750, gene-BT93_E0348, gene-BT93_F1687, gene-BT93_F1688, gene-BT93_F1689, gene-BT93_G0581, gene-BT93_G1329, gene-BT93_H0272, gene-BT93_H1478, gene-BT93_H1479, gene-BT93_H1852, gene-BT93_I0503, gene-BT93_I0538, gene-BT93_J1273, gene-BT93_L0933, gene-BT93_L0934, gene-BT93_L1440, gene-BT93_L2242, gene-BT93_L2244, gene-BT93_L2245, gene-BT93_L2246, gene-BT93_L3515

Name of the pathway: Response to cold temperature
Plant Reactome R-CCI-8879007; GO: response to cold (GO:0009409)

Parent pathway: Responses to stimuli: abiotic stimuli and stresses